A KEGG organism pathway
Organism: Streptomyces chromofuscus (Prokaryotes > Bacteria > Actinomycetota > Streptomyces)
Projected from a reference pathway through KEGG orthologs, so not all of it need apply to this organism.
Only part of this genome's gene assignments is listed here.

Genes
IPT68_19405: undecaprenyl/decaprenyl-phosphate alpha-N-acetylglucosaminyl 1-phosphate transferase [K02851; EC 2.7.8.33, 2.7.8.35]
IPT68_25440: undecaprenyl/decaprenyl-phosphate alpha-N-acetylglucosaminyl 1-phosphate transferase [K02851; EC 2.7.8.33, 2.7.8.35]

Name of this pathway: O-Antigen repeat unit biosynthesis - Streptomyces chromofuscus
KEGG pathway schf00542
Class: Metabolism > Glycan biosynthesis and metabolism

O-antigen is a repetitive glycan polymer synthesized as the most variable part in the lipopolysaccharide (LPS) biosynthesis (map00541). Structural diversity of O-antigen repeat units results from genetic diversity as summarized here for completely sequenced Escherichia coli genomes, many of which are for pathogenic strains.
